Glutathione metabolism in Capra hircus

Class: Sulfur metabolism. Proteins placed by automatic annotation (unreviewed entries).

Member: gamma-glutamyltransferase (EC 2.3.2.2); glutathione gamma-glutamate hydrolase (EC 3.4.19.13). Genes: GGT7 (A0A452FS69)
  an N-terminal (5-L-glutamyl)-[peptide] + an alpha-amino acid = 5-L-glutamyl amino acid + an N-terminal L-alpha-aminoacyl-[peptide] [RHEA:23904]
  glutathione + H2O = L-cysteinylglycine + L-glutamate [RHEA:28807]
  an S-substituted glutathione + H2O = an S-substituted L-cysteinylglycine + L-glutamate [RHEA:59468]
Member: glutathione gamma-glutamate hydrolase (EC 3.4.19.13); gamma-glutamyltransferase (EC 2.3.2.2). Genes: GGT1 (A0A452EZ57), GGT7 (A0A452FSC7)
  glutathione + H2O = L-cysteinylglycine + L-glutamate [RHEA:28807]
  an N-terminal (5-L-glutamyl)-[peptide] + an alpha-amino acid = 5-L-glutamyl amino acid + an N-terminal L-alpha-aminoacyl-[peptide] [RHEA:23904]
  an S-substituted glutathione + H2O = an S-substituted L-cysteinylglycine + L-glutamate [RHEA:59468]
Member: glutathione gamma-glutamate hydrolase (EC 3.4.19.13); gamma-glutamyltransferase (EC 2.3.2.2). Genes: GGT7 (A0A452FS11)
  an S-substituted glutathione + H2O = an S-substituted L-cysteinylglycine + L-glutamate [RHEA:59468]
  glutathione + H2O = L-cysteinylglycine + L-glutamate [RHEA:28807]
  an N-terminal (5-L-glutamyl)-[peptide] + an alpha-amino acid = 5-L-glutamyl amino acid + an N-terminal L-alpha-aminoacyl-[peptide] [RHEA:23904]
Member: glutathione gamma-glutamate hydrolase (EC 3.4.19.13); gamma-glutamyltransferase (EC 2.3.2.2); leukotriene-C4 hydrolase (EC 3.4.19.14). Genes: GGT5 (A0A452DLK4)
  an S-substituted glutathione + H2O = an S-substituted L-cysteinylglycine + L-glutamate [RHEA:59468]
  glutathione + H2O = L-cysteinylglycine + L-glutamate [RHEA:28807]
  an N-terminal (5-L-glutamyl)-[peptide] + an alpha-amino acid = 5-L-glutamyl amino acid + an N-terminal L-alpha-aminoacyl-[peptide] [RHEA:23904]
  leukotriene C4 + H2O = leukotriene D4 + L-glutamate [RHEA:31563]
  S-[(2E,6E,10E)-geranylgeranyl]-L-glutathione + H2O = S-[(2E,6E,10E)-geranylgeranyl]-L-cysteinylglycine + L-glutamate [RHEA:65120]
